Target: Mfap3
Organism: Rattus norvegicus (translated from human by orthology)
Evidence: text mining, prediction, high-throughput screens or automatic expansion of pathway diagrams; not curated as such by hand
Identifier: Q6AYF7
Protein name: Microfibril-associated glycoprotein 3

Text-mined or predicted regulation:
Transcription factors without a cited paper, each regulates transcription of Mfap3: A0A8I5ZMQ8, A6IHU9, Esr1, Gata3, Prdm14, Tfap2c [PAZAR, DoRothEA confidence D]; A6JL60 [ENCODE-proximal]; Ets1 [ARACNe-GTEx, PAZAR, DoRothEA confidence D]; Nr2c2, Pax8, Zc3h8 [ReMap, DoRothEA confidence D]